thiamine salvage III

Organism: Arabidopsis halleri
Source: AhalleriCyc enzyme list, placed on PMN pathways by enzyme name (computationally predicted pathway/genome database)

Reactions in order:
1. thiamine + ATP => H+ + thiamine diphosphate + AMP (EC 2.7.6.2; THIAMIN-PYROPHOSPHOKINASE-RXN)
   enzyme: thiamine pyrophosphokinase, encoded by Ah6G21440, Ah6G21450

Genes (2): Ah6G21440, Ah6G21450

Identifier: PWY-6898
Synonyms: thiamin salvage III
Pathway class: Thiamine Diphosphate Salvage
Evidence in the reference record: computational
